Lanosterol biosynthesis in Drechmeria coniospora

Class: Terpene metabolism. Proteins placed by automatic annotation (unreviewed entries).

Sub-pathway: lanosterol from farnesyl diphosphate
Step 1 of 3: squalene synthase (EC 2.5.1.21). Genes: DCS_04582 (A0A151GKK7)
  2 (2E,6E)-farnesyl diphosphate + NADH + H(+) = squalene + 2 diphosphate + NAD(+) [RHEA:32299]
  2 (2E,6E)-farnesyl diphosphate + NADPH + H(+) = squalene + 2 diphosphate + NADP(+) [RHEA:32295]
Step 2 of 3: squalene monooxygenase (EC 1.14.14.17). Genes: DCS_00335 (A0A151GQ12)
  squalene + reduced [NADPH--hemoprotein reductase] + O2 = (S)-2,3-epoxysqualene + oxidized [NADPH--hemoprotein reductase] + H2O + H(+) [RHEA:25282]
